MapMan bin: Cell cycle organisation > organelle division > plastid division > peptidoglycan system > UDP-N-acetylmuramic acid pentapeptide formation > enzyme MurF
Species: Solanum tuberosum
Database: MapMan bin assignment (PLAZA 5.0)
Identifier: 13.6.1.8.2.4
Parent bin: Cell cycle organisation > organelle division > plastid division > peptidoglycan system > UDP-N-acetylmuramic acid pentapeptide formation

Genes assigned to this bin (1):
- LOC102596832 (UDP-N-acetylmuramoyl-tripeptide--D-alanyl-D-alanine ligase-like)
